Organism: Mus musculus (translated from human by orthology)
Modification: phosphorylation
Evidence: text mining, prediction, high-throughput screens or automatic expansion of pathway diagrams; not curated as such by hand; the effect may be indirect

Proteins and sites reported downstream:
1. Rpa2: Ser33 [REACH; PMID 31582797]

Upstream protein: Rfwd3
Protein name: E3 ubiquitin-protein ligase RFWD3